Organism: Bacillus oleivorans. Proteins placed by automatic annotation (unreviewed entries).

Sub-pathway: S-adenosyl-L-methionine from L-methionine
Step 1 of 1: methionine adenosyltransferase (EC 2.5.1.6). Genes: metK (SAMN05877753_10584, A0A285CW36)
  L-methionine + ATP + H2O = S-adenosyl-L-methionine + phosphate + diphosphate [RHEA:21080]

Pathway: S-adenosyl-L-methionine biosynthesis (amino-acid biosynthesis) in Bacillus oleivorans.
